DNA replication in Halothiobacillus neapolitanus c2

Class: Genetic information processing. Proteins placed by automatic annotation (unreviewed entries).

Member: ribonucleoside-diphosphate reductase (EC 1.17.4.1). Genes: Hneap_1009 (D0KZH2), Hneap_1010 (D0KZH3)
  a 2'-deoxyribonucleoside 5'-diphosphate + [thioredoxin]-disulfide + H2O = a ribonucleoside 5'-diphosphate + [thioredoxin]-dithiol [RHEA:23252]
